EMBL GEMs Moraxella caprae DSM 19149: Cysteine Metabolism
Organism: Moraxella caprae DSM 19149
10 reactions and 13 genes.
The model file names no subsystems; reactions are grouped by the subsystem or pathway that their identifiers have in BiGG, VMH, KEGG or MetaCyc, so a group may be only a fragment of its pathway.

- Cys-Gly + H2O -> L-Cysteine + Glycine in the cytosol. Alanyl aminopeptidase (cys-gly) (EC 3.4.13.18), encoded by WP_029102134.1 or WP_029102960.1 or WP_029103398.1 or WP_029103799.1.
- L-Cysteine -> L-Alanine + Sulfur in the cytosol. Cysteine desulfurase, encoded by WP_029102134.1.
- ATP + GTP + H2O + Sulfate -> Adenosine 5'-phosphosulfate + GDP + Phosphate + Diphosphate in the cytosol. Sulfate adenyltransferase (EC 2.7.7.4), encoded by WP_029102688.1.
- Adenosine 5'-phosphosulfate + ATP -> ADP + H+ + 3'-Phosphoadenylyl sulfate in the cytosol. Adenylyl-sulfate kinase (EC 2.7.1.25), encoded by WP_029102275.1.
- 3'-Phosphoadenylyl sulfate + Reduced thioredoxin -> 2 H+ + Adenosine 3',5'-bisphosphate + Sulfite + Oxidized thioredoxin in the cytosol. Phosphoadenylyl-sulfate reductase (thioredoxin) (EC 1.8.4.8), encoded by WP_029102069.1 or WP_029102668.1 or (WP_029102069.1 and WP_029102668.1).
- H2O + Adenosine 3',5'-bisphosphate -> AMP + Phosphate in the cytosol. 3',5'-bisphosphate nucleotidase (EC 3.1.3.7), no gene assigned.
- Glutaredoxin (reduced) + 3'-Phosphoadenylyl sulfate -> Glutaredoxin (oxidized) + 2 H+ + Adenosine 3',5'-bisphosphate + Sulfite in the cytosol. Phosphoadenylyl-sulfate reductase (glutaredoxin) (EC 1.8.4.8), encoded by WP_029102069.1 or WP_029103996.1 or (WP_029102069.1 and WP_029103670.1) or (WP_029102069.1 and WP_029103996.1).
- Acetyl-CoA + L-Serine <-> O-Acetyl-L-serine + CoA in the cytosol. Serine O-acetyltransferase (EC 2.3.1.30), encoded by WP_051225902.1.
- O-Acetyl-L-serine + Hydrogen sulfide -> Acetate + L-Cysteine + H+ in the cytosol. Cysteine synthase (EC 2.5.1.65), encoded by WP_029103609.1 or WP_051226052.1.
- O-Acetyl-L-serine + Thiosulfate -> Acetate + S-Sulfo-L-cysteine in the cytosol. O-acetyl-L-serine sulfhydrylase (EC 2.5.1.47), encoded by WP_051226052.1.